EMBL GEMs Sharpea azabuensis DSM 18934: Tyrosine, Tryptophan, and Phenylalanine Metabolism
Organism: Sharpea azabuensis DSM 18934
19 reactions and 20 genes.
The model file names no subsystems; reactions are grouped by the subsystem or pathway that their identifiers have in BiGG, VMH, KEGG or MetaCyc, so a group may be only a fragment of its pathway.

reaction | equation | compartment | EC | gene rule | PMID
DDPA: 3-deoxy-D-arabino-heptulosonate 7-phosphate synthetase | D-Erythrose 4-phosphate + H2O + Phosphoenolpyruvate => 2-Dehydro-3-deoxy-D-arabino-heptonate 7-phosphate + Phosphate | cytosol | 2.5.1.54 | T529_RS0100965 [WP_033161736_1] | -
DHQS: 3-dehydroquinate synthase | 2-Dehydro-3-deoxy-D-arabino-heptonate 7-phosphate => 3-Dehydroquinate + Phosphate | cytosol | 4.2.3.4 | aroB [WP_033162773_1] | -
DHQTi: 3-dehydroquinate dehydratase, irreversible | 3-Dehydroquinate => 3-Dehydroshikimate + H2O | cytosol | 4.2.1.10 | aroD [WP_051646841_1] | -
SHK3Dr: Shikimate dehydrogenase | 3-Dehydroshikimate + H+ + Nicotinamide adenine dinucleotide phosphate - reduced <=> Nicotinamide adenine dinucleotide phosphate + Shikimate | cytosol | 1.1.1.282 | - | -
SHKK: Shikimate kinase | ATP + Shikimate => ADP + H+ + Shikimate 5-phosphate | cytosol | 2.7.1.71 | T529_RS0106330 [WP_033162777_1] | -
PSCVT: 3-phosphoshikimate 1-carboxyvinyltransferase | Phosphoenolpyruvate + Shikimate 5-phosphate <=> 5-O-(1-Carboxyvinyl)-3-phosphoshikimate + Phosphate | cytosol | 2.5.1.19 | aroA [WP_033162774_1] | -
CHORS: Chorismate synthase | 5-O-(1-Carboxyvinyl)-3-phosphoshikimate => Chorismate + Phosphate | cytosol | 4.2.3.5 | aroC [WP_033162775_1] | -
ANS: Anthranilate synthase | Chorismate + L-Glutamine => Anthranilate + L-Glutamate + H+ + Pyruvate | cytosol | 4.1.3.27 | T529_RS0105325 [WP_033162580_1] or T529_RS0108460 [WP_033163185_1] or (T529_RS0108455 [WP_033163184_1] and T529_RS0108460 [WP_033163185_1]) | -
ANPRT: Anthranilate phosphoribosyltransferase | Anthranilate + 5-Phospho-alpha-D-ribose 1-diphosphate => Diphosphate + N-(5-Phospho-D-ribosyl)anthranilate | cytosol | 2.4.2.18 | T529_RS0108460 [WP_033163185_1] or trpD [WP_033163186_1] | -
PRAIi: Phosphoribosylanthranilate isomerase (irreversible) | N-(5-Phospho-D-ribosyl)anthranilate => 1-(2-Carboxyphenylamino)-1-deoxy-D-ribulose 5-phosphate | cytosol | 5.3.1.24 | T529_RS13315 [WP_033163187_1] | -
IGPS: Indole-3-glycerol-phosphate synthase | 1-(2-Carboxyphenylamino)-1-deoxy-D-ribulose 5-phosphate + H+ => C'-(3-Indolyl)-glycerol 3-phosphate + CO2 + H2O | cytosol | 4.1.1.48 | WP_033163196.1 | -
TRPS1: Tryptophan synthase (indoleglycerol phosphate) | C'-(3-Indolyl)-glycerol 3-phosphate + L-Serine => Glyceraldehyde 3-phosphate + H2O + L-Tryptophan | cytosol | 4.2.1.20 | trpB [WP_033163188_1] and trpA [WP_033163189_1] | -
TRPS3: Tryptophan synthase (indoleglycerol phosphate) | C'-(3-Indolyl)-glycerol 3-phosphate => Glyceraldehyde 3-phosphate + Indole | cytosol | 4.2.1.20 | trpA [WP_033163189_1] | -
TRPS2: Tryptophan synthase (indole) | Indole + L-Serine => H2O + L-Tryptophan | cytosol | 4.2.1.20 | trpB [WP_033163188_1] | -
PHETA1: Phenylalanine transaminase | 2-Oxoglutarate + L-Phenylalanine <=> L-Glutamate + Phenylpyruvate | cytosol | 2.6.1.9 | T529_RS0100780 [WP_033161702_1] or T529_RS0103500 [WP_033162232_1] or T529_RS0107930 [WP_033163084_1] or T529_RS0108250 [WP_033163149_1] | -
TYRTA: Tyrosine transaminase | 2-Oxoglutarate + L-Tyrosine <=> 3-(4-Hydroxyphenyl)pyruvate + L-Glutamate | cytosol | 2.6.1.1, 2.6.1.5, 2.6.1.57 | T529_RS0100780 [WP_033161702_1] or T529_RS0103500 [WP_033162232_1] or T529_RS0107930 [WP_033163084_1] | -
CHORM: Chorismate mutase | Chorismate => Prephenate | cytosol | 5.4.99.5 | T529_RS0106325 [WP_033162776_1] | -
PPND: Prephenate dehydrogenase | Nicotinamide adenine dinucleotide + Prephenate => 3-(4-Hydroxyphenyl)pyruvate + CO2 + Nicotinamide adenine dinucleotide - reduced | cytosol | 1.3.1.12 | T529_RS0111780 [WP_033163791_1] | -
PPNDH: Prephenate dehydratase | H+ + Prephenate => CO2 + H2O + Phenylpyruvate | cytosol | 4.2.1.91 | T529_RS0106325 [WP_033162776_1] | -